EMBL GEMs Paracoccus solventivorans DSM 6637, a genome-scale metabolic model of Paracoccus solventivorans DSM 6637: subsystems with one or two reactions
The model file names no subsystems; reactions are grouped by the subsystem or pathway that their identifiers have in BiGG, VMH, KEGG or MetaCyc, so a group may be only a fragment of its pathway.

- CoA + 3-Oxoadipyl-CoA => Acetyl-CoA + Succinyl-CoA in the cytosol. 3-oxoadipyl-CoA thiolase (EC 2.3.1.174), encoded by WP_073066593.1.
Subsystem: Benzoate degradation

- 4-Aminobutanal + H2O + NADP+ => 4-Aminobutanoate + 2 H+ + NADPH in the cytosol. 4-Aminobutyraldehyde:NAD+ oxidoreductase (EC 1.2.1.3), encoded by WP_073061436.1.
Subsystem: Urea cycle and metabolism of amino groups

- (S)-2-Acetolactate + H+ => CO2 + R Acetoin in the cytosol. Acetolactate decarboxylase (EC 4.1.1.5), no gene assigned.
Subsystem: Carbohydrate Metabolism

- DAMP + DATP <=> 2 DADP in the cytosol. Adenylate kinase (d form), encoded by WP_073067300.1.
- ATP + H+ + Sulfate => Adenosine 5'-phosphosulfate + Diphosphate in the cytosol. Sulfate adenylyltransferase (EC 2.7.7.4), encoded by WP_073062442.1.
Subsystem: Nucleotides

- 5-amino-1-(5-phospho-D-ribosyl)imidazole + 2 H+ => 4-Amino-5-hydroxymethyl-2-methylpyrimidine + Glycolaldehyde + Phosphate in the cytosol. 4 amino 5 hydroxymethyl 2 methylpyrimidine synthetase, no gene assigned.
Subsystem: Thiamine metabolism

- 5-amino-1-(5-phospho-D-ribosyl)imidazole + H2O => 4-Amino-5-hydroxymethyl-2-methylpyrimidine + Glycolaldehyde + 0.5 O2 + Phosphate in the cytosol. 4 amino 5 hydroxymethyl 2 methylpyrimidine synthetase, no gene assigned.
Subsystem: Coenzymes and prosthetic groups

- 5-amino-1-(5-phospho-D-ribosyl)imidazole + CO2 <=> 5-amino-1-(5-phospho-D-ribosyl)imidazole-4-carboxylate + H+ in the cytosol. Phosphoribosylaminoimidazole carboxylase (EC 4.1.1.21), encoded by WP_073062428.1 and WP_073062431.1.
Subsystem: IMP Biosynthesis

- 2-Oxoglutarate + D-Alanine <=> D-Glutamate + Pyruvate in the cytosol. D-alanine transaminase (EC 2.6.1.21), encoded by WP_073067180.1.
Subsystem: Stickland Reaction

- Betaine aldehyde + H2O + NADP+ => Glycine betaine + 2 H+ + NADPH in the cytosol. Betaine-aldehyde dehydrogenase (EC 1.2.1.8), no gene assigned.
Subsystem: Alternate Carbon and Nitrogen source, Amines and Polyamines Metabolism

- H2O + CDP-Diacylglycerol Hp specific => CMP + 2 H+ + Phosphatidic acid Hp specific in the cytosol. CDAPPA HP (EC 3.6.1.26), no gene assigned.
- CTP + H+ + Phosphatidic acid Hp specific <=> Diphosphate + CDP-Diacylglycerol Hp specific in the cytosol. DASYN HP (EC 2.7.7.41), encoded by WP_073060566.1.
Subsystem: Glycerolipid Synthesis

- Phosphate + Cellobiose <=> D-Glucose 1-phosphate + D-Glucose in the cytosol. Cellobiose phosphorylase (EC 2.4.1.20), encoded by WP_073068065.1.
Subsystem: Cellulose Metabolism

- ATP + Deoxyguanosine => ADP + DGMP + H+ in the cytosol. Deoxyguanosine kinase (EC 2.7.1.113, 2.7.1.145, 2.7.1.74), no gene assigned.
- Guanosine + H2O => Guanine + D-Ribose in the cytosol. Gnnuc (EC 3.2.2.8), encoded by WP_073062676.1.
Subsystem: Purine metabolism

- Dihydroneopterin => Glycolaldehyde + 2 Amino 4 hydroxy 6 hydroxymethyl 7 8 dihydropteridine in the cytosol. Dihydroneopterin aldolase, encoded by WP_073067876.1.
- 4-Aminobenzoate + 2 Amino 4 hydroxy 6 hydroxymethyl 7 8 dihydropteridine => Dihydropteroate + H2O in the cytosol. Dihydropteroate synthase, encoded by WP_073067874.1.
Subsystem: Folate biosynthesis

- 5,6-dihydrouracil + H2O => H+ + N-Carbamoyl-beta-alanine in the cytosol. Dihydropyrimidinase (5,6-dihydrouracil) (EC 3.5.2.2), no gene assigned.
- 2 H+ + H2O + N-Carbamoyl-beta-alanine => Beta-Alanine + CO2 + Ammonium in the cytosol. B-ureidopropionase (EC 3.5.1.6), encoded by WP_073068189.1.
Subsystem: Pyrimidine catabolism

- GTP + 3 H2O => Formate + 2 H+ + Diphosphate + 2 5 Diamino 6 hydroxy 4 5 phosphoribosylamino pyrimidine in the cytosol. GTP cyclohydrolase II, encoded by WP_073064434.1 or WP_073067062.1.
- H+ + H2O + 2 5 Diamino 6 hydroxy 4 5 phosphoribosylamino pyrimidine => 5-Amino-6-(5'-phosphoribosylamino)uracil + Ammonium in the cytosol. Diaminohydroxyphosphoribosylaminopyrimidine deaminase, no gene assigned.
Subsystem: Riboflavin metabolism

- ATP + 9 CoA + 8 FAD + 8 H2O + 8 NAD+ + Octadecanoate (n-C18:0) => 9 Acetyl-CoA + AMP + 8 FADH2 + 8 H+ + 8 NADH + Diphosphate in the cytosol. Fatty acid oxidation (octadecanoate), no gene assigned.
Subsystem: Fatty Acid Metabolism

- D-Fructose 1-phosphate <=> Dihydroxyacetone phosphate + D-Glyceraldehyde in the cytosol. D Fructose 1 phosphate D glyceraldehyde 3 phosphate lyase (EC 4.1.2.13), encoded by WP_073065010.1.
- GTP + H+ + D-Mannose 1-phosphate => GDP-D-mannose + Diphosphate in the cytosol. Mannose 1 phosphate guanylyltransferase (EC 2.7.7.13), encoded by WP_073067086.1.
Subsystem: Fructose and mannose metabolism

- Formate + NAD+ => CO2 + NADH in the cytosol. Formate dehydrogenase (EC 1.2.1.2), encoded by (WP_073065050.1 and WP_073065053.1 and WP_073065057.1) or (WP_073060133.1 and WP_073060138.1 and WP_073060141.1 and WP_084731881.1).
Subsystem: Methane metabolism

- FAD [cytosol] + D-Gluconate [periplasm] <=> FADH2 [cytosol] + 2-Dehydro-D-gluconate [periplasm]. GADktpp (EC 1.1.99.3), encoded by WP_073061425.1 and WP_073068364.1.
Subsystem: Glycolysis

- Glycine + H+ + Lipoylprotein => CO2 + S Aminomethyldihydrolipoylprotein in the cytosol. Glycine-cleavage complex (EC 1.4.4.2), encoded by WP_073066877.1.
- NAD+ + Dihydrolipoyl carrier protein LarG => H+ + NADH + Lipoyl carrier protein LarG in the cytosol. Dihydrolipoamide dehydrogenase, no gene assigned.
Subsystem: Glycine, serine and threonine metabolism

- 5,6,7,8-Tetrahydrofolate + S Aminomethyldihydrolipoylprotein => 5,10-Methylenetetrahydrofolate + Ammonium + Dihydrolipolprotein in the cytosol. Glycine cleavage complex (EC 2.1.2.10), no gene assigned.
Subsystem: One carbon pool by folate

- 5 L Glutamyl L alanine => L-Alanine + 5-Oxoproline in the cytosol. GGLUCT2, no gene assigned.
Subsystem: Membrane Metabolism

- H2O + Tryptophanyl-beta-D-glucuronide => D-Glucuronate + H+ + L-Tryptophan in the cytosol. Beta-glucuronidase (tryptophanyl), no gene assigned.
- L-Tryptophan + UDP-D-glucuronate <=> UDP + Tryptophanyl-beta-D-glucuronide in the cytosol. Glucuronosyltransferase (tryptophanyl), no gene assigned.
Subsystem: Galactose metabolism

- Glyoxylate + H+ + NADH => Glycolate + NAD+ in the cytosol. Glycolate dehydrogenase (NAD) (EC 1.1.1.79), encoded by WP_073060652.1 or WP_073065169.1.
- Glyoxylate + H+ + NADPH => Glycolate + NADP+ in the cytosol. Glycolate dehydrogenase (NADP) (EC 1.1.1.79), encoded by WP_073060652.1 or WP_073065169.1.
Subsystem: Glyoxylate Metabolism

- 2 Reduced glutathione + Hydrogen peroxide => Oxidized glutathione + 2 H2O in the cytosol. Glutathione peridoxase (EC 1.11.1.9), encoded by WP_073062659.1.
- ATP + 2 H2O + 5-Oxoproline => ADP + L-Glutamate + H+ + Phosphate in the cytosol. 5-Oxoproline amidohydrolase (ATP-hydrolysing) (ir) (EC 3.5.2.9), encoded by WP_073060254.1 or WP_073066569.1.
Subsystem: Glutathione metabolism

- Hydroxymethylglutaryl CoA => Acetoacetate + Acetyl-CoA in the cytosol. Hydroxymethylglutaryl-CoA lyase (EC 4.1.3.4), encoded by WP_073063875.1 or WP_073068534.1.
Subsystem: Terpenoid backbone biosynthesis

- Potassium [cytosol] + H+ [extracellular space] => H+ [cytosol] + Potassium [extracellular space]. Potassium transport out via proton antiport, encoded by WP_073067122.1 or WP_073067124.1 or WP_073067126.1 or WP_073067129.1 or WP_073067289.1.
Subsystem: Channel-type facilitator

- Menaquinol 8 + 2 Pyruvate + Dihydrolipoyl carrier protein LarG <=> 2 D-Lactate + Menaquinone 8 + Lipoyl carrier protein LarG in the cytosol. Lactate dehydrogenase, no gene assigned.
Subsystem: Anaplerotic Pathway

- D-Glucose 6-phosphate => 1D-myo-Inositol 1-phosphate in the cytosol. Myo Inositol 1 phosphate synthase (EC 5.5.1.4), no gene assigned.
Subsystem: Inositol phosphate metabolism

- CoA + NAD+ + Propanal <=> H+ + NADH + Propanoyl-CoA in the cytosol. Methylmalonate-semialdehyde dehydrogenase (propanol) (EC 1.2.1.87), encoded by WP_073061057.1.
Subsystem: 1 2 Propanediol Catabolism

- CoA + Malonate semialdehyde + NAD+ => Acetyl-CoA + CO2 + NADH in the cytosol. Methylmalonate-semialdehyde dehydrogenase (malonic semialdehyde) (EC 1.2.1.27), encoded by WP_073061057.1 or WP_073068212.1.
Subsystem: Inositol Metabolism

- Maltose + Phosphate => D-Glucose + Beta D Glucose 1 phosphate in the cytosol. Maltose phosphorylase (EC 2.4.1.8), no gene assigned.
Subsystem: Starch and sucrose metabolism

- H+ + Ammonia <=> Ammonium in the cytosol. Ammomnium proton dissociation, spontaneous (no gene).
Subsystem: Other

- ATP + H2O => ADP + H+ + Phosphate in the cytosol. Nucleoside-triphosphatase (ATP) (EC 3.6.4.9), encoded by WP_073067140.1 or WP_073068002.1.
- ATP + H2O => ADP + H+ + Phosphate in the cytosol. ATP maintenance requirement (EC 3.6.1.15, 3.6.1.3, 3.6.1.5), spontaneous (no gene).
Subsystem: Biomass and maintenance functions

- H2O + UTP => H+ + Phosphate + UDP in the cytosol. Nucleoside-triphosphatase (UTP) (EC 3.6.1.5), encoded by WP_073061243.1.
- DUMP + H+ + 5,10-Methylenetetrahydrofolate + NADPH => DTMP + NADP+ + 5,6,7,8-Tetrahydrofolate in the cytosol. Thymidylate synthase (FAD dependent) (EC 2.1.1.148), encoded by WP_073068045.1.
Subsystem: Pyrimidine metabolism

- Acetoacetate + Succinyl-CoA => Acetoacetyl-CoA + Succinate in the cytosol. 3-oxoacid CoA-transferase (Succinyl-CoA: acetoacetate) (EC 2.8.3.5), encoded by WP_073062878.1 or WP_073067152.1 or WP_073067154.1 or WP_073067834.1 or (WP_073067152.1 and WP_073067154.1).
- ATP + Phosphate + Pyruvate => AMP + H+ + Phosphoenolpyruvate + Diphosphate in the cytosol. Pyruvate,phosphate dikinase. (EC 2.7.9.1), encoded by WP_073067881.1.
Subsystem: Central Metabolism

- Phenylacetic acid [extracellular space] <=> Phenylacetic acid [periplasm]. Phenylacetic acid transport via outer membrane porin, no gene assigned.
Subsystem: Aromatic Acid Breakdown

- H+ + Pyruvate + Lipoamide => CO2 + S-Acetyldihydrolipoamide in the cytosol. Pyruvate dehydrogenase (lipoamide) (EC 1.2.4.1), encoded by WP_073064173.1.
- CoA + S-Acetyldihydrolipoamide <=> Acetyl-CoA + Dihydrolipoamide in the cytosol. Pyruvate dehydrogenase (dihydrolipoamide) reversible (EC 2.3.1.12), no gene assigned.
Subsystem: Gluconeogenesis

- ATP + Diphosphate => ADP + Inorganic triphosphate in the cytosol. Polyphosphate kinase, encoded by WP_073065978.1.
Subsystem: Respiration

- ATP + N2-Formyl-N1-(5-phospho-D-ribosyl)glycinamide + L-Glutamine + H2O => ADP + 2-(Formamido)-N1-(5-phospho-D-ribosyl)acetamidine + L-Glutamate + 2 H+ + Phosphate in the cytosol. Phosphoribosylformylglycinamidine synthase (EC 6.3.5.3), encoded by WP_073060146.1 and WP_073060432.1 and WP_073067526.1.
- 2 H2O + O2 + Urate => Allantoin + CO2 + Hydrogen peroxide in the cytosol. Uricase (EC 1.7.3.3), encoded by WP_073065998.1.
Subsystem: Nucleotides and nucleic acids

- ATP + D-Ribulose 5-phosphate => ADP + H+ + D-Ribulose 1,5-bisphosphate in the cytosol. Phosphoribulokinase (EC 2.7.1.19), no gene assigned.
Subsystem: Calvin cycle/Pentose phosphate pathway

- O2 + Pyridoxine => Hydrogen peroxide + Pyridoxal in the cytosol. Pyridoxine oxidase (EC 1.4.3.5), encoded by WP_073062587.1.
Subsystem: Vitamin B6 metabolism

- O2 + D-Ribulose 1,5-bisphosphate => 2-Phosphoglycolate + 3-Phospho-D-glycerate + 2 H+ in the cytosol. Ribulose-bisphosphate carboxylase (EC 4.1.1.39), encoded by WP_073065014.1 and WP_073065017.1.
Subsystem: Carbon fixation

- Pyruvate + L-Serine <=> L-Alanine + Hydroxypyruvate in the cytosol. Serine-pyruvate aminotransferase (EC 2.6.1.51), encoded by WP_073062934.1 or WP_073067930.1.
Subsystem: Alanine, aspartate and glutamate metabolism

- H+ + NADPH + Succinyl-CoA <=> CoA + NADP+ + Succinic semialdehyde in the cytosol. Succinyl-coA reductase (NADPH) (EC 1.2.1.76), encoded by WP_073067420.1.
Subsystem: Oxidoreduction of electron transfer metabolites

- ATP [cytosol] + H2O [cytosol] + Succinate [extracellular space] => ADP [cytosol] + H+ [cytosol] + Phosphate [cytosol] + Succinate [cytosol]. Succinate transport via ABC system, encoded by WP_084731978.1.
Subsystem: SUCC transport

- Succinate [cytosol] + Fumarate [extracellular space] <=> Fumarate [cytosol] + Succinate [extracellular space]. Succinate:fumarate antiporter, no gene assigned.
Subsystem: FUM transport

- Hydrogen peroxide + Reduced thioredoxin => 2 H2O + Oxidized thioredoxin in the cytosol. Hydrogen peroxide reductase (thioredoxin) (EC 1.11.1.16), encoded by WP_073062659.1.
Subsystem: Cofactor and Prosthetic Group Metabolism

- ATP [cytosol] + H2O [cytosol] + L-Threonine [extracellular space] => ADP [cytosol] + H+ [cytosol] + Phosphate [cytosol] + L-Threonine [cytosol]. L-threonine transport via ABC system, encoded by WP_047998078.1 and WP_073060749.1 and WP_073063460.1 and WP_073068136.1 and WP_073068220.1.
Subsystem: ATP-driven transport

- 2-Oxoglutarate + L-Tryptophan <=> L-Glutamate + Indolepyruvate in the cytosol. Tryptophan transaminase (EC 2.6.1.27), encoded by WP_073062626.1 or WP_073063915.1 or WP_073067433.1 or WP_073068156.1.
Subsystem: Tryptophan metabolism

- H2O + UDP-N-acetyl-D-glucosamine => N-Acetyl-D-mannosamine + H+ + UDP in the cytosol. UDP-N-acetyl-D-glucosamine 2-epimerase (Hydrolysis) (EC 5.1.3.7), encoded by WP_073062242.1.
Subsystem: Aminosugar metabolism

- ATP [cytosol] + H2O [cytosol] + Urea [periplasm] => ADP [cytosol] + H+ [cytosol] + Phosphate [cytosol] + Urea [cytosol]. Urea transport via ABC system (periplasm), encoded by WP_073062186.1 and WP_073063457.1 and WP_073067735.1 and WP_073068202.1 and WP_084732179.1.
Subsystem: Transport, ABC system